Biosynthesis of various plant secondary metabolites - Bartonella henselae Houston-1
KEGG pathway bhe00999
Organism: Bartonella henselae Houston-1 (Prokaryotes > Bacteria > Alphaproteobacteria > Bartonella)
Genes are placed on KEGG's reference pathway by orthology. The organism may not use every step.
Class: Metabolism > Biosynthesis of other secondary metabolites

[Reactions]
* L-Methionine => S-Adenosyl-L-methionine. Orthophosphate + Diphosphate + S-Adenosyl-L-methionine <=> ATP + L-Methionine + H2O (R00177, EC 2.5.1.6). Catalysed by S-adenosylmethionine synthetase: metK (BH02200).
* 3-Dehydroshikimate => 3,5-Dehydroshikimate. 3-Dehydroshikimate + NADP+ <=> 3,5-Dehydroshikimate + NADPH + H+ (R12885, EC 1.1.1.25). Catalysed by shikimate dehydrogenase: aroE (BH00030).
